Organism: Vaccinium macrocarpon
Source: MapMan bin assignment (PLAZA 5.0)

Assembly and nuclear import (6):
vmacro01564, vmacro01596, vmacro12071, vmacro14676, vmacro15173, vmacro18024

Phosphorylation/dephosphorylation (4):
vmacro01063, vmacro08853, vmacro14285, vmacro15893

Initiation (36):
vmacro13054, vmacro08033, vmacro02566, vmacro14557, vmacro00825, vmacro07083, vmacro13053, vmacro15772, vmacro04625, vmacro03646, vmacro17520, vmacro07281, vmacro03179, vmacro09609, vmacro09847, vmacro00213, vmacro07719, vmacro11393, vmacro15900, vmacro17791, vmacro09069, vmacro12201, vmacro21694, vmacro23486, vmacro03029,
vmacro13943, vmacro22299, vmacro04578, vmacro06054, vmacro21384, vmacro00212, vmacro13785, vmacro10787, vmacro04096, vmacro14329, vmacro15378

Co-activation (82):
vmacro22994, vmacro07289, vmacro03652, vmacro09952, vmacro19954, vmacro21916, vmacro09932, vmacro21598, vmacro06089, vmacro14724, vmacro20401, vmacro14678, vmacro01974, vmacro10537, vmacro02843, vmacro17893, vmacro08119, vmacro05955, vmacro05092, vmacro15039, vmacro23472, vmacro10307, vmacro05118, vmacro21922, vmacro07738,
vmacro09377, vmacro21449, vmacro09145, vmacro18298, vmacro14937, vmacro03693, vmacro03576, vmacro06181, vmacro00393, vmacro13851, vmacro08269, vmacro18747, vmacro13784, vmacro11499, vmacro17407, vmacro06915, vmacro21084, vmacro15735, vmacro20358, vmacro18297, vmacro06919, vmacro09484, vmacro21082, vmacro12684, vmacro17161,
vmacro18833, vmacro22069, vmacro19087, vmacro16353, vmacro16727, vmacro13290, vmacro23248, vmacro22793, vmacro02942, vmacro06328, vmacro14878, vmacro08259, vmacro08996, vmacro07988, vmacro16010, vmacro00623, vmacro17023, vmacro18678, vmacro04269, vmacro15055, vmacro18295, vmacro13781, vmacro17679, vmacro02412, vmacro22041,
vmacro04719, vmacro11252, vmacro06121, vmacro02624, vmacro10614, vmacro18296, vmacro15120

Elongation (22):
vmacro00266, vmacro00989, vmacro01512, vmacro02301, vmacro02845, vmacro05550, vmacro06306, vmacro06329, vmacro07099, vmacro07156, vmacro08945, vmacro08975, vmacro09003, vmacro10604, vmacro16504, vmacro16658, vmacro16709, vmacro18853, vmacro19077, vmacro20377, vmacro21127, vmacro23155

Termination (8):
vmacro13818, vmacro16907, vmacro02668, vmacro20544, vmacro00426, vmacro15409, vmacro18738, vmacro01196

Upstream pausing (2):
vmacro11116, vmacro05445

MapMan bin: RNA biosynthesis > RNA polymerase II-dependent transcription
Identifier: 15.3
Parent bin: RNA biosynthesis
Child terms with annotated genes: RNA biosynthesis > RNA polymerase II-dependent transcription > RNA polymerase-II assembly and nuclear import (6); RNA biosynthesis > RNA polymerase II-dependent transcription > RNA polymerase-II phosphorylation/dephosphorylation (4); RNA biosynthesis > RNA polymerase II-dependent transcription > transcription initiation (36); RNA biosynthesis > RNA polymerase II-dependent transcription > transcription co-activation (82); RNA biosynthesis > RNA polymerase II-dependent transcription > transcription elongation (22); RNA biosynthesis > RNA polymerase II-dependent transcription > transcription termination (8); RNA biosynthesis > RNA polymerase II-dependent transcription > upstream transcription pausing (2)
